One subsystem of 1389922.10 (emmamglass/ProbioticsAndWomensHealth), a genome-scale metabolic model of Achromobacter mucicolens: 5 reactions and 6 genes.
The model file names no subsystems; reactions are grouped by the subsystem or pathway that their identifiers have in BiGG, VMH, KEGG or MetaCyc, so a group may be only a fragment of its pathway.
Identifiers like rmg:Rhom172_0675 are KEGG genes, often of other species, which seem to stand in for this genome's matching genes.

1. 3alpha,7alpha-dihydroxy-5beta-cholestanoyl-CoA 25-epimerase, EC 5.1.99.4
   (25R)-3alpha,7alpha-Dihydroxy-5beta-cholestanoyl-CoA <=> (25S)-3alpha,7alpha-Dihydroxy-5beta-cholestanoyl-CoA  (cytosol)
   Genes: rmg:Rhom172_0675 or cwo:Cwoe_1595 or rce:RC1_3257 or doe:DENOEST_2576 or rmr:Rmar_2199

2. 3alpha,7alpha,12alpha-trihydroxy-5beta-cholestan-26-oyl-CoA25-epimerase, EC 5.1.99.4
   (25R)-3alpha,7alpha,12alpha-Trihydroxy-5beta-cholestan-26-oyl-CoA <=> (25S)-3alpha,7alpha,12alpha-Trihydroxy-5beta-cholestan-26-oyl-CoA  (cytosol)
   Genes: rmg:Rhom172_0675 or cwo:Cwoe_1595 or rce:RC1_3257 or doe:DENOEST_2576 or rmr:Rmar_2199

3. 3Alpha,7Alpha,24-Trihydroxy-5Beta-Cholestanoyl-Coa Hydro-Lyase [3Alpha,7Alpha-Dihydroxy-5Beta-Cholest-24-Enoyl-Coa-Forming], EC 4.2.1.107
   3alpha,7alpha-Dihydroxy-5beta-cholest-24-enoyl-CoA + H2O <=> 3alpha,7alpha,24-Trihydroxy-5beta-cholestanoyl-CoA  (cytosol)
   Genes: pcay:FRD00_09620

4. (24R,25R)-3alpha,7alpha,12alpha,24-tetrahydroxy-5beta-cholestanoyl-CoA hydro-lyase, EC 4.2.1.107
   (24R,25R)-3alpha,7alpha,12alpha,24-Tetrahydroxy-5beta-cholestan-26- oyl-CoA <=> 3alpha,7alpha,12alpha-Trihydroxy-5beta-cholest-24-enoyl-CoA + H2O  (cytosol)
   Genes: pcay:FRD00_09620

5. 3alpha,7alpha,12alpha,24-tetrahydroxy-5beta-cholestanoyl-CoA:NAD+ oxidoreductase, EC 1.1.1.35
   NAD + (24R,25R)-3alpha,7alpha,12alpha,24-Tetrahydroxy-5beta-cholestan-26- oyl-CoA <=> 3alpha,7alpha,12alpha-Trihydroxy-5beta-24-oxocholestanoyl-CoA + NADH + H+  (cytosol)
   Genes: pcay:FRD00_09620

Genes: rmg:Rhom172_0675, cwo:Cwoe_1595, rce:RC1_3257, doe:DENOEST_2576, rmr:Rmar_2199, pcay:FRD00_09620

Subsystem: Primary bile acid biosynthesis